Organism: Gossypium hirsutum
Source: MapMan bin assignment (PLAZA 5.0)

Genes assigned to this bin (1):
- Gohir.A09G180200

MapMan bin: Phytohormone action > signalling peptides > NCRP (non-cysteine-rich-peptide) category > TDL-peptide activity > TDL-peptide receptor (EMS1/MSP1)
Identifier: 11.10.1.7.2
Parent bin: Phytohormone action > signalling peptides > NCRP (non-cysteine-rich-peptide) category > TDL-peptide activity
